Histidine metabolism - Alteromonas ulvae
KEGG pathway auv00340
Organism: Alteromonas ulvae (Prokaryotes > Bacteria > other Gammaproteobacteria > Alteromonas)
Derived from the reference map by orthology, which does not show that the pathway is active here.
Only part of this genome's gene assignments is listed here.
Class: Metabolism > Amino acid metabolism

[Histidine biosynthesis, PRPP => histidine (module M00026, complete in this genome)]
Step 1: 5-Phospho-alpha-D-ribose 1-diphosphate <=> 1-(5-Phospho-D-ribosyl)-ATP. 1-(5-Phospho-D-ribosyl)-ATP + Diphosphate <=> ATP + 5-Phospho-alpha-D-ribose 1-diphosphate (R01071, EC 2.4.2.17). Catalysed by ATP phosphoribosyltransferase: hisG (ACOJR9_12475).
Step 2: 1-(5-Phospho-D-ribosyl)-ATP => Phosphoribosyl-AMP. 1-(5-Phospho-D-ribosyl)-ATP + H2O <=> Phosphoribosyl-AMP + Diphosphate (R04035, EC 3.6.1.31). Catalysed by phosphoribosyl-AMP cyclohydrolase / phosphoribosyl-ATP pyrophosphohydrolase: hisIE (ACOJR9_12510).
Step 3: Phosphoribosyl-AMP => 5-(5-Phospho-D-ribosylaminoformimino)-1-(5-phosphoribosyl)-imidazole-4-carboxamide. Phosphoribosyl-AMP + H2O <=> 5-(5-Phospho-D-ribosylaminoformimino)-1-(5-phosphoribosyl)-imidazole-4-carboxamide (R04037, EC 3.5.4.19). Catalysed by phosphoribosyl-AMP cyclohydrolase / phosphoribosyl-ATP pyrophosphohydrolase: hisIE.
Step 4: 5-(5-Phospho-D-ribosylaminoformimino)-1-(5-phosphoribosyl)-imidazole-4-carboxamide <=> N-(5'-Phospho-D-1'-ribulosylformimino)-5-amino-1-(5''-phospho-D-ribosyl)-4-imidazolecarboxamide (R04640, EC 5.3.1.16). Catalysed by phosphoribosylformimino-5-aminoimidazole carboxamide ribotide isomerase: hisA (ACOJR9_12500).
Step 5: N-(5'-Phospho-D-1'-ribulosylformimino)-5-amino-1-(5''-phospho-D-ribosyl)-4-imidazolecarboxamide => D-erythro-1-(Imidazol-4-yl)glycerol 3-phosphate. N-(5'-Phospho-D-1'-ribulosylformimino)-5-amino-1-(5''-phospho-D-ribosyl)-4-imidazolecarboxamide + L-Glutamine <=> D-erythro-1-(Imidazol-4-yl)glycerol 3-phosphate + 1-(5'-Phosphoribosyl)-5-amino-4-imidazolecarboxamide + L-Glutamate (R04558, EC 4.3.2.10). Catalysed by imidazole glycerol-phosphate synthase subunit HisF: hisF (ACOJR9_12505); imidazole glycerol-phosphate synthase subunit HisH: hisH (ACOJR9_12495).
Step 6: D-erythro-1-(Imidazol-4-yl)glycerol 3-phosphate => 3-(Imidazol-4-yl)-2-oxopropyl phosphate. D-erythro-1-(Imidazol-4-yl)glycerol 3-phosphate <=> 3-(Imidazol-4-yl)-2-oxopropyl phosphate + H2O (R03457, EC 4.2.1.19). Catalysed by imidazoleglycerol-phosphate dehydratase / histidinol-phosphatase: hisB (ACOJR9_12490).
Step 7: 3-(Imidazol-4-yl)-2-oxopropyl phosphate <=> L-Histidinol phosphate. L-Histidinol phosphate + 2-Oxoglutarate <=> 3-(Imidazol-4-yl)-2-oxopropyl phosphate + L-Glutamate (R03243, EC 2.6.1.9). Catalysed by histidinol-phosphate aminotransferase: hisC (ACOJR9_12485), ACOJR9_15710.
Step 8: L-Histidinol phosphate => L-Histidinol. L-Histidinol phosphate + H2O <=> L-Histidinol + Orthophosphate (R03013, EC 3.1.3.15). Catalysed by imidazoleglycerol-phosphate dehydratase / histidinol-phosphatase: hisB.
Step 9: L-Histidinol => L-Histidinal. L-Histidinol + NAD+ <=> L-Histidinal + NADH + H+ (R03012, EC 1.1.1.23). Catalysed by histidinol dehydrogenase: hisD (ACOJR9_12480).
Step 10: L-Histidinal => L-Histidine. L-Histidinal + H2O + NAD+ <=> L-Histidine + NADH + H+ (R01163, EC 1.1.1.23). Catalysed by histidinol dehydrogenase: hisD.

[Further reactions]
* L-Glutamate + L-Cysteine => gamma-L-Glutamyl-L-cysteine. ATP + L-Glutamate + L-Cysteine <=> ADP + Orthophosphate + gamma-L-Glutamyl-L-cysteine (R00894, EC 6.3.2.2). Catalysed by glutamate---cysteine ligase: gshA (ACOJR9_05685).
* Imidazole-4-acetaldehyde => Imidazole-4-acetate. Imidazole-4-acetaldehyde + NAD+ + H2O <=> Imidazole-4-acetate + NADH + H+ (R04065, EC 1.2.1.3). Catalysed by aldehyde dehydrogenase (NAD+): ACOJR9_02405.
* N-Formyl-L-aspartate => L-Aspartate. N-Formyl-L-aspartate + H2O <=> Formate + L-Aspartate (R00526, EC 3.5.1.15). Catalysed by aspartoacylase: ACOJR9_14495.

[Modules complete in this genome]
* Histidine biosynthesis, PRPP => histidine (M00026)
